# LOC_Os03g09170 targets (part 9 of 10)

Organism: Oryza sativa Japonica Group
Source: PlantRegMap

Genes with the motif in their promoter, continued:
LOC_Os07g19290, LOC_Os01g35110, LOC_Os01g14120, LOC_Os10g06200, LOC_Os07g47410, LOC_Os11g32790, LOC_Os02g43870, LOC_Os11g17220, LOC_Os03g46640, LOC_Os06g04660, LOC_Os08g02720, LOC_Os05g42360, LOC_Os09g20270, LOC_Os06g03940, LOC_Os01g34670, LOC_Os02g34960, LOC_Os01g09870, LOC_Os01g06540, LOC_Os02g01760, LOC_Os08g39174, LOC_Os01g40650, LOC_Os07g41190, LOC_Os09g33830, LOC_Os05g03865, LOC_Os11g31660,
LOC_Os08g30300, LOC_Os10g01150, LOC_Os01g05870, LOC_Os05g11640, LOC_Os08g40110, LOC_Os06g30370, LOC_Os06g25940, LOC_Os04g10140, LOC_Os11g35930, LOC_Os09g23580, LOC_Os04g04750, LOC_Os01g08610, LOC_Os09g21120, LOC_Os04g53612, LOC_Os07g17320, LOC_Os01g07610, LOC_Os03g06000, LOC_Os12g22850, LOC_Os04g56240, LOC_Os03g52475, LOC_Os01g40000, LOC_Os06g46210, LOC_Os02g03930, LOC_Os09g38200, LOC_Os02g08030,
LOC_Os04g52060, LOC_Os08g33750, LOC_Os08g13730, LOC_Os07g17580, LOC_Os08g40170, LOC_Os02g45470, LOC_Os06g42080, LOC_Os04g55480, LOC_Os11g36980, LOC_Os11g46300, LOC_Os07g05650, LOC_Os01g22500, LOC_Os12g38630, LOC_Os03g04960, LOC_Os07g45120, LOC_Os08g13770, LOC_Os08g19820, LOC_Os08g08060, LOC_Os08g35460, LOC_Os08g07640, LOC_Os03g27980, LOC_Os10g39744, LOC_Os10g37468, LOC_Os07g33680, LOC_Os12g14120,
LOC_Os02g34240, LOC_Os01g48190, LOC_Os02g15750, LOC_Os04g57410, LOC_Os08g04800, LOC_Os04g12180, LOC_Os01g06570, LOC_Os05g10940, LOC_Os06g46890, LOC_Os05g14194, LOC_Os03g38260, LOC_Os07g30110, LOC_Os02g48160, LOC_Os04g39770, LOC_Os07g15550, LOC_Os08g01900, LOC_Os08g34560, LOC_Os02g09690, LOC_Os04g34960, LOC_Os06g19480, LOC_Os03g63210, LOC_Os11g17810, ChrUn.fgenesh.gene.19, LOC_Os05g23070, LOC_Os05g04540,
LOC_Os03g31760, LOC_Os08g03540, LOC_Os06g04830, LOC_Os11g22350, LOC_Os08g06330, LOC_Os01g70930, LOC_Os01g07660, LOC_Os12g36950, LOC_Os11g14690, LOC_Os11g03130, LOC_Os07g45720, LOC_Os03g16874, LOC_Os11g32560, LOC_Os08g41320, LOC_Os01g54680, LOC_Os03g46770, LOC_Os03g63930, LOC_Os03g13500, LOC_Os07g42580, LOC_Os02g30800, LOC_Os10g25250, LOC_Os01g68450, LOC_Os01g27890, LOC_Os05g16340, LOC_Os10g36750,
LOC_Os11g33190, LOC_Os04g14560, LOC_Os01g23650, LOC_Os10g40490, LOC_Os03g58410, LOC_Os10g24240, LOC_Os03g60520, LOC_Os09g38500, LOC_Os03g61330, LOC_Os01g52960, LOC_Os08g43690, LOC_Os02g43510, LOC_Os03g57660, LOC_Os02g40030, LOC_Os05g25120, LOC_Os07g40600, LOC_Os07g01570, LOC_Os07g45195, LOC_Os01g01302, LOC_Os08g06530, LOC_Os08g39070, LOC_Os03g27890, LOC_Os10g28290, LOC_Os12g27840, LOC_Os12g38560,
LOC_Os06g03920, LOC_Os06g06060, LOC_Os10g18500, LOC_Os09g13220, LOC_Os11g16760, LOC_Os02g49420, LOC_Os10g34083, LOC_Os04g55870, LOC_Os04g50864, LOC_Os10g22830, LOC_Os10g37260, LOC_Os02g51540, LOC_Os10g41030, LOC_Os02g40140, LOC_Os10g03090, LOC_Os06g43690, LOC_Os04g32510, LOC_Os02g32710, LOC_Os03g10950, LOC_Os04g33310, LOC_Os06g42350, LOC_Os01g69160, LOC_Os09g29960, LOC_Os12g08150, LOC_Os03g60660,
LOC_Os10g16460, LOC_Os05g20340, LOC_Os12g38000, LOC_Os05g07270, LOC_Os04g14850, LOC_Os08g04920, LOC_Os04g43650, LOC_Os01g71360, LOC_Os12g36740, LOC_Os09g24954, LOC_Os11g02200, LOC_Os05g08380, LOC_Os09g11250, LOC_Os01g45150, LOC_Os08g29950, LOC_Os09g26670, LOC_Os01g31360, LOC_Os07g46470, LOC_Os11g03410, LOC_Os03g06990, LOC_Os01g53180, LOC_Os07g31650, LOC_Os12g19285, LOC_Os06g39460, LOC_Os10g33954,
LOC_Os02g46400, LOC_Os05g16610, LOC_Os07g13220, LOC_Os07g04510, LOC_Os08g42510, LOC_Os10g41120, LOC_Os03g49580, LOC_Os03g21310, LOC_Os08g08050, LOC_Os06g07770, LOC_Os04g55130, LOC_Os10g30130, LOC_Os11g12300, LOC_Os02g14250, LOC_Os01g70920, LOC_Os08g32800, LOC_Os11g42740, LOC_Os11g08880, LOC_Os08g28660, LOC_Os01g35430, LOC_Os09g27240, LOC_Os04g31720, LOC_Os03g38870, LOC_Os11g44980, LOC_Os05g11750,
LOC_Os11g43070, ChrUn.fgenesh.gene.63, LOC_Os06g12050, LOC_Os04g16070, LOC_Os04g37410, LOC_Os07g29950, LOC_Os09g36060, LOC_Os08g07520, LOC_Os10g32410, LOC_Os03g58750, LOC_Os04g51850, LOC_Os08g33010, LOC_Os06g08520, LOC_Os11g10590, LOC_Os11g38480, LOC_Os07g39910, LOC_Os02g30440, LOC_Os11g19250, LOC_Os10g21560, LOC_Os04g13160, LOC_Os06g51240, LOC_Os03g55080, LOC_Os05g51810, LOC_Os11g24090, LOC_Os07g45260,
LOC_Os06g36230, LOC_Os12g11360, LOC_Os04g29490, LOC_Os10g26330, LOC_Os06g45800, LOC_Os12g37110, LOC_Os04g51700, LOC_Os11g40490, LOC_Os03g48850, LOC_Os03g22180, LOC_Os02g30830, LOC_Os10g35310, LOC_Os03g30600, LOC_Os03g56390, LOC_Os11g48010, LOC_Os07g09230, LOC_Os01g65140, LOC_Os11g10790, LOC_Os10g38520, LOC_Os04g01610, LOC_Os09g31280, LOC_Os05g48830, LOC_Os02g09880, LOC_Os03g48320, LOC_Os03g11670,
LOC_Os09g04720, LOC_Os07g17360, LOC_Os12g38540, LOC_Os11g33220, LOC_Os05g12330, LOC_Os07g44630, LOC_Os07g16240, KIN7J, LOC_Os03g08670, LOC_Os09g19540, LOC_Os04g09560, LOC_Os11g30140, LOC_Os10g31240, LOC_Os07g26200, LOC_Os09g06310, LOC_Os01g06650, LOC_Os01g19570, LOC_Os03g42799, LOC_Os05g06570, LOC_Os07g45560, LOC_Os10g42510, LOC_Os09g32620, LOC_Os12g28250, LOC_Os01g58500, LOC_Os04g27800,
LOC_Os05g25950, LOC_Os11g10434, LOC_Os01g01060, LOC_Os11g36630, LOC_Os06g13680, LOC_Os12g37850, LOC_Os08g28710, LOC_Os02g28970, LOC_Os05g30240, LOC_Os06g50760, LOC_Os12g29670, LOC_Os05g49150, LOC_Os01g10790, LOC_Os06g16919, LOC_Os11g36050, LOC_Os07g01380, LOC_Os08g31520, LOC_Os04g41810, LOC_Os01g01550, LOC_Os11g09700, LOC_Os01g50230, LOC_Os07g16530, LOC_Os07g44410, LOC_Os07g07000, PHT4;2,
LOC_Os06g01670, LOC_Os07g46750, LOC_Os01g55795, LOC_Os05g40110, LOC_Os11g11540, LOC_Os12g01230, LOC_Os11g41840, LOC_Os09g35600, LOC_Os07g45300, LOC_Os06g44230, LOC_Os01g46780, LOC_Os03g15280, LOC_Os01g01250, LOC_Os01g69060, LOC_Os02g57924, LOC_Os02g46530, LOC_Os05g15650, LOC_Os04g08210, LOC_Os01g64700, LOC_Os05g12140, LOC_Os02g22500, LOC_Os04g36710, LOC_Os07g07740, LOC_Os05g40530, LOC_Os03g18264,
LOC_Os10g34710, LOC_Os07g12650, LOC_Os12g21710, LOC_Os03g53080, LOC_Os03g58380, LOC_Os03g40110, LOC_Os11g07490, LOC_Os08g02900, LOC_Os06g06680, LOC_Os04g26870, LOC_Os04g07970, LOC_Os12g22660, LOC_Os06g34360, LOC_Os04g31870, LOC_Os05g36050, LOC_Os05g13390, LOC_Os09g21160, LOC_Os05g23450, LOC_Os04g10219, LOC_Os05g04180, LOC_Os04g11956, LOC_Os01g52020, LOC_Os08g35210, LOC_Os04g24610, LOC_Os08g16780,
LOC_Os02g16420, LOC_Os01g07500, LOC_Os01g51560, LOC_Os06g40140, LOC_Os06g20230, LOC_Os01g22000, LOC_Os08g37310, LOC_Os02g27450, LOC_Os08g38340, LOC_Os11g05310, LOC_Os05g10230, LOC_Os01g49780, LOC_Os08g27090, LOC_Os07g04310, LOC_Os03g27230, LOC_Os09g07920, LOC_Os06g30460, LOC_Os11g28510, LOC_Os07g39750, LOC_Os11g10850, LOC_Os07g46510, LOC_Os01g05540, LOC_Os12g11550, LOC_Os04g08360, LOC_Os12g35710,
LOC_Os02g55880, LOC_Os09g34900, LOC_Os03g06360, LOC_Os10g06210, LOC_Os02g16030, LOC_Os11g27300, LOC_Os05g03500, LOC_Os01g21780, LOC_Os05g07910, LOC_Os06g41830, LOC_Os08g32400, LOC_Os06g11670, LOC_Os05g37720, LOC_Os07g25480, LOC_Os09g15700, LOC_Os01g42990, LOC_Os12g11610, LOC_Os04g15780, LOC_Os03g28120, LOC_Os06g48620, LOC_Os01g02480, LOC_Os09g19990, LOC_Os11g30700, LOC_Os09g36550, LOC_Os07g08520,
LOC_Os01g68830, LOC_Os10g08680, LOC_Os05g45950, LOC_Os06g12060, LOC_Os10g26260, LOC_Os04g22450, LOC_Os03g24844, LOC_Os05g32600, LOC_Os11g29190, LOC_Os09g21410, LOC_Os08g07830, LOC_Os11g34150, LOC_Os08g01840, LOC_Os05g18280, LOC_Os05g39374, LOC_Os06g06802, LOC_Os02g16640, LOC_Os07g04380, LOC_Os12g08050, LOC_Os09g26010, LOC_Os07g30830, LOC_Os07g42800, LOC_Os11g45250, LOC_Os08g08380, LOC_Os07g04490,
LOC_Os03g56850, LOC_Os04g46580, LOC_Os11g02230, LOC_Os05g32290, LOC_Os03g59950, LOC_Os04g20090, LOC_Os02g18550, LOC_Os02g03590, LOC_Os12g35280, LOC_Os08g44540, LOC_Os04g47010, LOC_Os06g17920, LOC_Os08g40860, LOC_Os10g31280, LOC_Os01g56810, LOC_Os10g18800, LOC_Os12g29480, LOC_Os01g27280, LOC_Os11g27380, LOC_Os06g50350, LOC_Os07g40700, LOC_Os07g08230, LOC_Os08g37120, LOC_Os04g04030, LOC_Os09g11410,
LOC_Os07g39630, LOC_Os01g23130, LOC_Os12g12740, LOC_Os10g29440, LOC_Os11g19690, LOC_Os06g38500, LOC_Os01g27020, LOC_Os03g59650, LOC_Os08g40210, LOC_Os03g53770, LOC_Os03g30680, LOC_Os11g30552, LOC_Os11g35240, LOC_Os07g23730, LOC_Os05g17790, LOC_Os02g52200, LOC_Os03g10510, LOC_Os01g24650, LOC_Os06g14280, LOC_Os07g39310, LOC_Os06g18720, LOC_Os11g37610, LOC_Os11g12150, LOC_Os03g27380, LOC_Os07g06450,
LOC_Os09g08000, LOC_Os08g43070, LOC_Os12g37830, LOC_Os05g41380, LOC_Os12g23700, LOC_Os04g53620, LOC_Os07g09830, LOC_Os02g04520, LOC_Os03g48560, LOC_Os11g36700, LOC_Os03g07750, LOC_Os04g40170, LOC_Os02g12520, LOC_Os05g23460, LOC_Os10g03840, LOC_Os05g38300, LOC_Os07g42470, LOC_Os01g40094, LOC_Os04g55220, LOC_Os11g42450, LOC_Os05g30760, LOC_Os11g06590, LOC_Os02g36860, LOC_Os02g25580, LOC_Os04g52790,
LOC_Os02g55090, LOC_Os12g35650, LOC_Os04g21600, LOC_Os01g16714, LOC_Os07g13840, LOC_Os01g58610, LOC_Os07g35360, LOC_Os06g10980, LOC_Os01g22440, LOC_Os05g33760, LOC_Os11g26190, LOC_Os02g55270, LOC_Os01g11850, LOC_Os01g52780, LOC_Os01g55910, LOC_Os05g01010, LOC_Os03g10755, LOC_Os05g29940, LOC_Os02g38790, LOC_Os01g09140, LOC_Os10g37580, LOC_Os01g06410, LOC_Os02g56160, LOC_Os06g51270, LOC_Os08g01274,
LOC_Os11g26440, LOC_Os04g35020, LOC_Os03g64150, LOC_Os01g09790, LOC_Os07g05440, LOC_Os08g17390, LOC_Os10g25060, LOC_Os08g03120, LOC_Os04g31910, LOC_Os01g40390, LOC_Os04g50800, LOC_Os09g32020, LOC_Os02g08470, LOC_Os12g10550, LOC_Os03g17610, LOC_Os05g49660, LOC_Os07g46480, LOC_Os01g06050, LOC_Os03g20420, LOC_Os08g39830, LOC_Os02g53100, LOC_Os03g52430, LOC_Os12g16650, LOC_Os03g26730, LOC_Os05g49900,
LOC_Os03g17380, LOC_Os11g41830, LOC_Os11g30130, LOC_Os10g06700, LOC_Os10g23900, LOC_Os03g25010, LOC_Os02g09320, LOC_Os11g17560, LOC_Os08g35140, LOC_Os11g16560, LOC_Os02g17220, LOC_Os12g40930, LOC_Os04g34910, LOC_Os03g11890, LOC_Os02g08490, LOC_Os12g10100, LOC_Os06g50910, LOC_Os06g24260, LOC_Os05g23760, LOC_Os01g73760, LOC_Os06g18710, LOC_Os06g37090, LOC_Os06g47300, LOC_Os01g69900, LOC_Os05g46760,
LOC_Os08g32060, LOC_Os05g49050, LOC_Os02g05390, LOC_Os08g05290, LOC_Os03g01710, LOC_Os06g16730, LOC_Os09g25220, LOC_Os09g03330, LOC_Os07g01880, LOC_Os09g39500, LOC_Os11g32170, LOC_Os09g38310, LOC_Os09g04200, LOC_Os11g16850, LOC_Os10g22610, LOC_Os08g40100, LOC_Os12g43860, LOC_Os03g61530, LOC_Os01g39250, LOC_Os05g49470, LOC_Os05g29730, LOC_Os02g33290, LOC_Os03g45900, LOC_Os05g33530, LOC_Os08g35520,
LOC_Os06g36930, LOC_Os02g04560, LOC_Os02g28040, LOC_Os03g29850, LOC_Os05g45560, LOC_Os08g37345, LOC_Os07g42590, LOC_Os12g09330, LOC_Os04g28010, LOC_Os02g06810, LOC_Os10g27000, LOC_Os03g54780, LOC_Os09g15220, LOC_Os12g29810, LOC_Os03g06860, LOC_Os11g11030, LOC_Os05g42230, LOC_Os09g14890, LOC_Os04g27080, LOC_Os03g63440, LOC_Os10g37079, LOC_Os05g12720, LOC_Os02g03990, LOC_Os06g07090, LOC_Os08g23980,
LOC_Os07g44170, LOC_Os07g49220, LOC_Os03g47016, LOC_Os08g35665, LOC_Os10g11672, LOC_Os04g32930, LOC_Os10g34930, LOC_Os05g10820, LOC_Os06g22640, LOC_Os08g39960, LOC_Os08g06020, LOC_Os05g44030, LOC_Os08g20630, LOC_Os03g60020, LOC_Os12g36960, LOC_Os11g09560, LOC_Os03g30980, LOC_Os12g23960, LOC_Os07g07500, LOC_Os07g33954, LOC_Os01g42934, LOC_Os04g32600, LOC_Os05g46110, LOC_Os02g44000, LOC_Os06g09310,
LOC_Os07g46800, LOC_Os10g41160, LOC_Os10g29230, LOC_Os01g34970, LOC_Os12g40115, LOC_Os01g35149, LOC_Os10g40200, LOC_Os08g26420, LOC_Os12g32470, LOC_Os04g30210, LOC_Os02g11950, LOC_Os02g18810, LOC_Os07g05290, LOC_Os02g15760, LOC_Os02g25020, LOC_Os02g03540, LOC_Os06g45780, LOC_Os08g26160, LOC_Os12g38140, LOC_Os04g19490, LOC_Os07g26540, LOC_Os03g50510, LOC_Os12g27070, LOC_Os10g40580, LOC_Os03g27770,
LOC_Os07g24630, LOC_Os06g09110, LOC_Os03g02900, LOC_Os03g62750, LOC_Os05g26220, LOC_Os08g42170, LOC_Os04g11990, LOC_Os07g09320, LOC_Os01g68400, LOC_Os08g06520, LOC_Os05g37884, LOC_Os09g21040, LOC_Os02g40220, LOC_Os06g11860, LOC_Os09g32130, LOC_Os07g12550, LOC_Os01g28920, LOC_Os09g32800, LOC_Os03g45790, LOC_Os06g04600, LOC_Os11g04590, LOC_Os05g35350, LOC_Os08g24190, LOC_Os02g50650, LOC_Os02g41800,
LOC_Os09g27860, LOC_Os06g11800, LOC_Os12g36870, LOC_Os08g06220, LOC_Os01g08290, LOC_Os11g13400, LOC_Os01g64060, LOC_Os07g09330, LOC_Os08g45130, LOC_Os04g52550, LOC_Os07g25550, LOC_Os03g50520, LOC_Os05g26850, LOC_Os05g46750, LOC_Os06g36920, LOC_Os10g11320, LOC_Os04g36770, LOC_Os09g26800, LOC_Os01g42470, LOC_Os06g19900, LOC_Os09g23410, LOC_Os10g25810, LOC_Os06g14110, LOC_Os01g23900, LOC_Os09g23430,
LOC_Os03g52980, LOC_Os02g10110, LOC_Os04g19790, LOC_Os08g07860, LOC_Os04g48580, LOC_Os01g70880, LOC_Os05g04940, LOC_Os09g09530, LOC_Os08g12670, LOC_Os08g20280, LOC_Os11g47300, LOC_Os08g42700, LOC_Os08g08150, LOC_Os05g44110, LOC_Os09g21110, LOC_Os04g17730, LOC_Os10g35210, LOC_Os08g09900, LOC_Os02g57290, LOC_Os04g47780, LOC_Os03g05460, LOC_Os10g01730, LOC_Os05g09360, LOC_Os07g04530, LOC_Os03g12040,
LOC_Os10g09710, LOC_Os04g52560, LOC_Os03g38390, LOC_Os11g37010, LOC_Os07g05910, LOC_Os01g68080, LOC_Os11g41610, LOC_Os04g54270, LOC_Os01g64920, LOC_Os09g36030, LOC_Os03g47870, LOC_Os11g47436, LOC_Os07g34140, LOC_Os08g38300, LOC_Os06g05272, LOC_Os11g34860, LOC_Os09g10280, LOC_Os01g39310, LOC_Os06g08960, LOC_Os04g32010, LOC_Os01g39590, LOC_Os11g37400, LOC_Os10g29320, LOC_Os07g16510, LOC_Os10g38680,
LOC_Os07g36260, LOC_Os09g11130, LOC_Os06g13710, LOC_Os06g03840, LOC_Os06g19500, LOC_Os06g35450, LOC_Os08g13990, LOC_Os02g48220, LOC_Os02g01765, LOC_Os07g23510, LOC_Os04g56280, LOC_Os02g54690, LOC_Os08g31070, LOC_Os06g36370, LOC_Os12g38700, LOC_Os09g36950, LOC_Os01g55660, LOC_Os01g60389, ChrUn.fgenesh.gene.27, LOC_Os08g38610, LOC_Os03g05090, LOC_Os03g32590, LOC_Os02g58330, LOC_Os08g08040, LOC_Os01g18230,
LOC_Os03g57870, LOC_Os06g33170, LOC_Os02g33510, LOC_Os06g42210, LOC_Os01g09510, LOC_Os01g72220, LOC_Os03g03949, LOC_Os10g28790, LOC_Os12g42670, LOC_Os01g73150, LOC_Os12g43610, LOC_Os01g57410, LOC_Os03g27040, LOC_Os09g26170, LOC_Os01g70590, LOC_Os05g28860, LOC_Os02g39310, LOC_Os12g29390, LOC_Os10g32420, LOC_Os02g02110, LOC_Os02g46130, LOC_Os09g15980, LOC_Os03g44800, LOC_Os10g04610, LOC_Os03g25304,
LOC_Os10g29940, LOC_Os07g42820, LOC_Os02g29300, LOC_Os03g29740, LOC_Os02g39730, LOC_Os06g14690, LOC_Os09g08100, LOC_Os07g36840, LOC_Os06g20500, LOC_Os08g22950, LOC_Os04g44270, LOC_Os03g62250, LOC_Os03g25140, LOC_Os11g07530, LOC_Os02g28030, LOC_Os05g41480, LOC_Os02g40930, LOC_Os04g53680, LOC_Os09g25470, LOC_Os07g28900, LOC_Os05g50840, LOC_Os07g35630, LOC_Os01g47650, LOC_Os08g37874, LOC_Os03g27030,
LOC_Os05g07430, LOC_Os07g06760, LOC_Os12g13760, LOC_Os11g29340, LOC_Os05g37010, LOC_Os01g71870, LOC_Os04g39410, LOC_Os11g13770, LOC_Os04g14410, LOC_Os08g15420, LOC_Os02g02180, LOC_Os01g47300, LOC_Os06g12220, LOC_Os02g11850, LOC_Os02g19080, LOC_Os10g29150, LOC_Os01g33490, LOC_Os03g24420, LOC_Os12g30690, LOC_Os01g26280, LOC_Os03g18980, LOC_Os03g22070, LOC_Os12g42170, LOC_Os05g05200, LOC_Os02g13810,
LOC_Os05g22470, LOC_Os06g36170, LOC_Os04g11790, LOC_Os03g11150, LOC_Os05g21110, LOC_Os01g37090, LOC_Os10g17930, LOC_Os08g44310, LOC_Os05g34290, LOC_Os04g27860, LOC_Os07g37420, LOC_Os01g33360, LOC_Os09g04490, LOC_Os06g21150, LOC_Os04g55120, LOC_Os05g01994, LOC_Os02g21500, LOC_Os03g06160, LOC_Os02g08000, LOC_Os07g46700, LOC_Os12g15520, LOC_Os10g31030, LOC_Os01g18030, LOC_Os12g34380, LOC_Os02g18470,
LOC_Os02g04180, LOC_Os01g65090, LOC_Os02g03420, LOC_Os01g71930, LOC_Os02g06230, LOC_Os07g39140, LOC_Os04g36630, LOC_Os07g04000, LOC_Os10g31050, LOC_Os04g21880, LOC_Os05g13950, LOC_Os10g19080, LOC_Os07g39080, LOC_Os12g25120, LOC_Os12g35030, LOC_Os02g27880, LOC_Os04g13460, LOC_Os01g21290, LOC_Os06g33460, LOC_Os08g21869, LOC_Os03g44260, LOC_Os06g05710, LOC_Os02g04710, LOC_Os11g34330, LOC_Os01g67730,
LOC_Os01g49330, LOC_Os01g37780, LOC_Os05g23040, LOC_Os01g63330, LOC_Os10g28094, LOC_Os08g16350, LOC_Os10g07270, LOC_Os06g21880, LOC_Os11g32520, LOC_Os04g31240, LOC_Os04g47090, LOC_Os01g71690, LOC_Os02g45880, LOC_Os03g24770, LOC_Os08g39130, LOC_Os09g27390, LOC_Os04g13240, LOC_Os06g23960, LOC_Os03g36390, LOC_Os12g23240, LOC_Os06g22520, LOC_Os04g57370, LOC_Os07g40180, LOC_Os06g40730, LOC_Os02g32900,
LOC_Os04g34970, LOC_Os06g51180, LOC_Os06g12590, LOC_Os06g46580, LOC_Os04g46790, LOC_Os08g12930, LOC_Os02g09210, LOC_Os12g41634, LOC_Os12g02070, LOC_Os03g05040, LOC_Os03g31690, LOC_Os08g14720, LOC_Os12g16280, LOC_Os01g42850, LOC_Os04g30980, LOC_Os01g05140, LOC_Os01g52060, LOC_Os08g27260, LOC_Os01g33400, LOC_Os06g05260, LOC_Os01g21680, LOC_Os03g44530, LOC_Os01g61210, LOC_Os03g17426, LOC_Os04g33770,
LOC_Os03g01442, LOC_Os12g21920, LOC_Os01g68440, LOC_Os10g42060, LOC_Os03g03520, LOC_Os12g08120, LOC_Os09g09580, LOC_Os05g13960, LOC_Os07g05150, LOC_Os06g12380, LOC_Os01g25920, LOC_Os12g41310, LOC_Os07g40230, LOC_Os04g33020, LOC_Os09g02330, LOC_Os05g42080, LOC_Os01g48140, NAL1, LOC_Os05g45440, LOC_Os05g50450, LOC_Os02g14710, LOC_Os02g32540, LOC_Os03g13550, LOC_Os05g05960, LOC_Os03g45260,
LOC_Os03g41990, LOC_Os07g34120, LOC_Os01g10290, LOC_Os10g34030, LOC_Os06g44980, ChrSy.fgenesh.gene.49, LOC_Os02g53800, LOC_Os02g28460, LOC_Os09g38750, LOC_Os08g02140, LOC_Os02g32814, LOC_Os07g38540, LOC_Os04g56710, LOC_Os05g06930, LOC_Os12g03860, LOC_Os06g43850, LOC_Os01g71510, LOC_Os09g17200, LOC_Os05g24680, LOC_Os12g42950, LOC_Os02g50630, LOC_Os01g47620, LOC_Os12g38180, LOC_Os06g09020, LOC_Os08g21280,
LOC_Os07g04390, LOC_Os12g25050, LOC_Os01g73840, LOC_Os09g09460, LOC_Os02g43060, LOC_Os12g08980, LOC_Os02g02620, LOC_Os02g44280, LOC_Os07g41080, LOC_Os01g21270, LOC_Os07g44299, LOC_Os04g28990, LOC_Os03g08040, LOC_Os07g08540, LOC_Os02g02640, LOC_Os06g01710, LOC_Os05g19420, LOC_Os03g30430, LOC_Os02g06250, LOC_Os01g18350, LOC_Os04g58460, LOC_Os03g07700, LOC_Os08g02640, LOC_Os04g43150, SNL6,
LOC_Os08g37820, LOC_Os02g44880, LOC_Os11g29274, LOC_Os01g56630, LOC_Os05g10400, LOC_Os05g08600, LOC_Os11g38400, LOC_Os12g30490, LOC_Os05g20304, LOC_Os02g03740, LOC_Os05g19450, LOC_Os11g02000, LOC_Os08g22900, LOC_Os04g53600, LOC_Os02g13530, LOC_Os05g19930, LOC_Os01g16414, LOC_Os10g30190, LOC_Os07g26140, LOC_Os05g18730, LOC_Os12g41630, LOC_Os12g41240, LOC_Os12g15690, LOC_Os07g43740, LOC_Os02g39300,
LOC_Os05g46290, LOC_Os10g39830, LOC_Os06g09290, LOC_Os03g52910, ChrSy.fgenesh.gene.5, LOC_Os04g52820, LOC_Os01g61520, LOC_Os02g20370, LOC_Os01g24930, LOC_Os01g39136, LOC_Os01g50140, LOC_Os06g35730, LOC_Os09g38360, LOC_Os04g14350, LOC_Os06g47590, LOC_Os07g36600, LOC_Os08g08230, LOC_Os01g35370, LOC_Os12g05430, LOC_Os09g19420, LOC_Os08g34330, LOC_Os07g37020, LOC_Os10g24870, LOC_Os10g26110, LOC_Os08g40370,
LOC_Os08g32610, LOC_Os02g44104, LOC_Os01g56190, LOC_Os12g04800, LOC_Os04g51900, LOC_Os07g43210, LOC_Os05g38650, LOC_Os01g08790, LOC_Os12g42260, LOC_Os08g39200, LOC_Os11g05130, LOC_Os05g28460, LOC_Os09g33920, LOC_Os04g53214, LOC_Os01g36772, LOC_Os04g05960, LOC_Os03g63720, LOC_Os05g22930, LOC_Os06g45910, LOC_Os03g17710, LOC_Os06g49200, LOC_Os04g13190, LOC_Os11g30950, LOC_Os10g06890, LOC_Os03g05520,
LOC_Os12g29790, LOC_Os06g10960, LOC_Os08g41110, LOC_Os06g19660, LOC_Os06g46700, LOC_Os11g11120, LOC_Os02g09520, LOC_Os05g18700, LOC_Os09g24850, LOC_Os04g45670, LOC_Os09g32140, LOC_Os03g18810, LOC_Os04g20450, LOC_Os05g39990, LOC_Os05g21140, LOC_Os06g35620, LOC_Os08g33370, LOC_Os06g47630, LOC_Os03g22370, LOC_Os05g31050, LOC_Os02g37900, LOC_Os03g47930, LOC_Os11g19810, LOC_Os04g04780, LOC_Os01g23520,
LOC_Os05g22430, LOC_Os06g13470, LOC_Os09g38510, LOC_Os04g08600, LOC_Os06g21380, LOC_Os02g41520, LOC_Os07g11450, LOC_Os11g13940, LOC_Os02g57430, LOC_Os03g30400, LOC_Os06g08140, LOC_Os01g43790, LOC_Os05g26260, LOC_Os02g51840, LOC_Os11g14400, LOC_Os05g14250, LOC_Os11g22430, LOC_Os04g59030, LOC_Os03g08850, LOC_Os11g18930, LOC_Os12g03601, LOC_Os06g16210, LOC_Os03g48610, LOC_Os03g61100, LOC_Os09g32650,
LOC_Os02g43640, LOC_Os04g39670, LOC_Os03g49650, LOC_Os03g26280, LOC_Os02g37010, LOC_Os02g29800, LOC_Os06g08840, LOC_Os04g45240, LOC_Os01g02320, LOC_Os01g44100, LOC_Os09g39160, LOC_Os02g10050, LOC_Os02g39040, LOC_Os06g41870, LOC_Os01g43890, LOC_Os11g15660, LOC_Os12g02430, LOC_Os01g42800, LOC_Os02g47180, LOC_Os01g09560, LOC_Os02g54730, LOC_Os09g10140, LOC_Os07g29570, LOC_Os05g44530, LOC_Os09g20390,
LOC_Os01g32990, LOC_Os03g44510, LOC_Os07g22870, LOC_Os12g16450, LOC_Os07g45160, LOC_Os11g03840, LOC_Os04g31530, LOC_Os11g02320, LOC_Os05g03339, LOC_Os02g55810, LOC_Os02g15360, LOC_Os11g24500, LOC_Os10g30930, LOC_Os08g40000, LOC_Os01g18584, LOC_Os07g39530, LOC_Os12g11090, LOC_Os12g05370, LOC_Os11g34870, LOC_Os02g15570, LOC_Os02g41940, LOC_Os01g74000, LOC_Os03g47280, LOC_Os08g08310, LOC_Os04g15944,
LOC_Os02g38480, LOC_Os01g29210, LOC_Os11g02740, LOC_Os06g03910, LOC_Os06g04150, LOC_Os05g44550, LOC_Os08g34040, LOC_Os03g47252, LOC_Os01g55620, LOC_Os03g08490, LOC_Os10g39880, LOC_Os04g10230, LOC_Os08g31730, LOC_Os07g40790, LOC_Os12g38130, LOC_Os04g52340, LOC_Os03g25640, LOC_Os05g08790, LOC_Os11g08470, LOC_Os02g25930, LOC_Os02g27180, LOC_Os06g13910, LOC_Os03g37490, LOC_Os12g04230, LOC_Os10g02980,
LOC_Os04g18310, LOC_Os04g30080, LOC_Os05g33290, LOC_Os08g03410, LOC_Os01g47500, LOC_Os04g35160, LOC_Os08g41930, LOC_Os04g32310, LOC_Os09g04250, LOC_Os02g30730, LOC_Os03g46810, LOC_Os08g06360, LOC_Os04g55290, LOC_Os08g40630, LOC_Os06g04430, LOC_Os03g58260, LOC_Os03g57070, LOC_Os06g44240, LOC_Os03g31026, LOC_Os03g30744, LOC_Os05g18480, LOC_Os07g45860, LOC_Os01g53860, LOC_Os01g48150, LOC_Os01g57550,
LOC_Os08g40240, LOC_Os01g39950, LOC_Os08g16680, LOC_Os01g01510, LOC_Os07g35090, LOC_Os04g22360, LOC_Os11g31200, LOC_Os11g45140, LOC_Os12g05170, LOC_Os11g13550, LOC_Os12g19840, LOC_Os06g49505, LOC_Os09g32968, LOC_Os05g08400, LOC_Os07g04220, LOC_Os02g31240, LOC_Os09g03790, LOC_Os11g19320, LOC_Os06g15620, LOC_Os08g33460, LOC_Os06g06420, LOC_Os07g03200, LOC_Os01g17980, LOC_Os07g15090, LOC_Os09g20490,
LOC_Os01g71490, LOC_Os02g02570, LOC_Os05g43140, LOC_Os04g08550, LOC_Os05g29080, LOC_Os08g14790, LOC_Os06g30130, LOC_Os01g24720, LOC_Os08g07300, LOC_Os07g18520, LOC_Os06g44640, NINJA4, LOC_Os02g38920, LOC_Os05g02440, LOC_Os02g15040, LOC_Os11g18680, LOC_Os07g06070, LOC_Os01g55870, LOC_Os04g24414, LOC_Os03g05450, LOC_Os02g03920, LOC_Os06g09840, LOC_Os06g11450, LOC_Os10g29650, LOC_Os11g09600,
LOC_Os04g10530, LOC_Os12g01090, LOC_Os01g40980, LOC_Os10g42500, LOC_Os09g18520, LOC_Os12g33070, LOC_Os09g15150, LOC_Os07g38600, LOC_Os10g36440, LOC_Os03g10530, LOC_Os05g39230, LOC_Os05g41080, LOC_Os08g15220, LOC_Os05g38980, LOC_Os02g27900, LOC_Os03g06340, LOC_Os03g01840, LOC_Os05g19840, LOC_Os12g16910, ChrUn.fgenesh.gene.94, LOC_Os07g43010, LOC_Os04g51630, LOC_Os02g51650, LOC_Os02g46962, LOC_Os10g02470,
LOC_Os05g42270, LOC_Os01g38180, LOC_Os03g29260, LOC_Os06g01240, LOC_Os03g25450, LOC_Os07g13550, LOC_Os09g07420, LOC_Os01g61300, LOC_Os02g48920, LOC_Os12g29150, LOC_Os09g26040, LOC_Os02g35470, LOC_Os11g34220, LOC_Os01g43690, LOC_Os08g38830, LOC_Os01g46830, LOC_Os10g29420, LOC_Os11g14500, LOC_Os07g15640, LOC_Os01g47310, LOC_Os09g28820, LOC_Os04g12744, LOC_Os02g50060, LOC_Os05g14860, LOC_Os10g31110,
LOC_Os05g46180, LOC_Os04g36840, LOC_Os02g50070, LOC_Os11g36030, LOC_Os04g46639, LOC_Os08g28780, LOC_Os01g19010, LOC_Os03g30650, LOC_Os12g39460, LOC_Os08g07840, LOC_Os08g31960, LOC_Os03g01830, LOC_Os09g21510, LOC_Os01g17040, LOC_Os11g34660, LOC_Os11g05340, LOC_Os04g32300, LOC_Os08g39900, LOC_Os11g17160, LOC_Os06g19030, LOC_Os02g52934, LOC_Os09g08730, LOC_Os08g15230, LOC_Os02g33060, LOC_Os03g28070,
LOC_Os03g20690, LOC_Os06g06910, LOC_Os11g39630, LOC_Os09g20700, LOC_Os09g01580, LOC_Os04g33920, LOC_Os05g19390, LOC_Os07g49070, LOC_Os03g63999, LOC_Os01g43670, LOC_Os12g07120, LOC_Os09g29790, LOC_Os01g66230, LOC_Os03g20320, LOC_Os04g13550, LOC_Os01g55400, LOC_Os06g44390, LOC_Os07g15590, LOC_Os11g32210, LOC_Os05g08440, LOC_Os06g39030, LOC_Os06g50742, LOC_Os04g37640, LOC_Os11g40790, LOC_Os11g37560,
LOC_Os02g35300, LOC_Os07g41540, LOC_Os07g12460, LOC_Os08g33530, LOC_Os02g05790, LOC_Os09g02530, LOC_Os05g47850, LOC_Os01g43630, LOC_Os12g31120, LOC_Os03g11770, LOC_Os07g47560, LOC_Os05g34230, LOC_Os09g10960, LOC_Os09g04360, LOC_Os07g37390, LOC_Os06g30210, LOC_Os10g05540, LOC_Os10g27380, LOC_Os11g26530, LOC_Os11g04267, LOC_Os06g27610, LOC_Os07g32530, LOC_Os10g11130, LOC_Os04g39270, LOC_Os08g10790,
LOC_Os05g33130, LOC_Os01g29590, LOC_Os11g22230, LOC_Os06g38810, LOC_Os12g37450, LOC_Os08g27010, LOC_Os03g56020, LOC_Os04g22750, LOC_Os05g27790, LOC_Os03g46740, LOC_Os07g35260, LOC_Os06g05090, LOC_Os06g13660, LOC_Os02g49650, LOC_Os01g40540, LOC_Os05g14820, LOC_Os01g72210, LOC_Os05g49164, LOC_Os01g22080, LOC_Os01g20800, LOC_Os02g29980, LOC_Os05g07460, LOC_Os02g48750, LOC_Os03g59220, LOC_Os06g04010,
LOC_Os12g12360, LOC_Os04g43570, LOC_Os07g11020, LOC_Os01g49360, LOC_Os02g42170, LOC_Os08g31110, LOC_Os04g56770, LOC_Os02g36050, LOC_Os03g42334, LOC_Os11g26830, LOC_Os06g14560, LOC_Os01g54750, LOC_Os10g09150, LOC_Os11g46180, LOC_Os02g28640, LOC_Os01g56150, LOC_Os03g49240, LOC_Os12g02950, LOC_Os03g58740, LOC_Os08g03910, LOC_Os01g55020, LOC_Os05g05830, LOC_Os12g42920, LOC_Os06g10420, LOC_Os09g10000,
LOC_Os01g65600, LOC_Os11g44350, LOC_Os09g27410, LOC_Os01g70080, LOC_Os11g10810, LOC_Os05g30130, LOC_Os01g05280, LOC_Os03g18210, LOC_Os05g05760, LOC_Os04g44110, LOC_Os03g35740, LOC_Os07g33770, LOC_Os05g03710, LOC_Os05g40180, LOC_Os03g30460, LOC_Os09g02370, LOC_Os01g20120, LOC_Os11g22280, LOC_Os02g21050, LOC_Os06g31710, LOC_Os08g20480, LOC_Os06g31520, LOC_Os01g54870, LOC_Os06g47270, LOC_Os03g62650,
LOC_Os01g18560, LOC_Os12g07580, LOC_Os10g32070, LOC_Os06g41550, LOC_Os11g06400, LOC_Os10g31700, LOC_Os07g47380, LOC_Os07g24090, LOC_Os11g14370, LOC_Os12g24170, LOC_Os01g08630, LOC_Os02g45460, LOC_Os06g49830, LOC_Os12g20230, LOC_Os11g37540, LOC_Os02g03260, LOC_Os04g12620, LOC_Os10g10230, LOC_Os03g27300, LOC_Os04g02330, LOC_Os01g40560, LOC_Os12g05810, LOC_Os03g53000, LOC_Os08g02260, LOC_Os09g31350,
LOC_Os02g08300, LOC_Os12g39990, LOC_Os04g40390, LOC_Os05g48200, LOC_Os01g25540, LOC_Os09g29750, LOC_Os04g20400, LOC_Os07g42270, LOC_Os11g23000, LOC_Os09g25865, LOC_Os12g35700, LOC_Os02g07740, LOC_Os07g46730, LOC_Os11g31800, LOC_Os07g10900, LOC_Os03g14190, LOC_Os01g18010, LOC_Os01g21800, LOC_Os12g08530, LOC_Os02g16550, LOC_Os07g14180, LOC_Os03g42360, LOC_Os05g44480, LOC_Os05g41795, LOC_Os06g42390,
ChrSy.fgenesh.gene.37, LOC_Os02g49250, LOC_Os06g19370, LOC_Os12g34290, LOC_Os02g34310, LOC_Os10g10140, LOC_Os05g50440, LOC_Os09g09430, LOC_Os02g40080, LOC_Os10g36030, LOC_Os03g30770, LOC_Os11g08250, LOC_Os03g14860, LOC_Os08g38120, LOC_Os06g48110, LOC_Os11g11600, LOC_Os01g45780, LOC_Os06g21420, LOC_Os10g19919, LOC_Os10g16930, LOC_Os09g24200, LOC_Os06g41890, LOC_Os05g02180, LOC_Os02g54810, LOC_Os06g17510,
LOC_Os09g21130, LOC_Os12g30410, LOC_Os03g08790, LOC_Os06g12810, LOC_Os03g36080, LOC_Os02g16790, LOC_Os01g06630, LOC_Os10g02120, LOC_Os04g40840, LOC_Os07g01190, LOC_Os11g40140, LOC_Os06g09080, LOC_Os12g41140, LOC_Os03g27160, LOC_Os08g06840, LOC_Os02g35530, LOC_Os11g47443, LOC_Os02g57990, LOC_Os02g45630, LOC_Os08g33800, LOC_Os09g03050, LOC_Os10g41200, LOC_Os10g26190, LOC_Os06g13080, LOC_Os02g54440,
LOC_Os07g01690, LOC_Os09g25840, LOC_Os12g15870, LOC_Os02g26080, LOC_Os12g13110, LOC_Os01g05000, LOC_Os06g03980, LOC_Os06g26280, LOC_Os10g20610, LOC_Os06g44170, LOC_Os02g29440, LOC_Os06g29370, LOC_Os01g11690, LOC_Os04g21460, LOC_Os05g49670, LOC_Os03g02090, LOC_Os11g02680, LOC_Os11g12110, LOC_Os12g07060, LOC_Os01g05500, LOC_Os05g48580, LOC_Os10g40900, LOC_Os07g32830, LOC_Os02g54340, LOC_Os12g38850
